EMBL GEMs Thiocystis violascens DSM 198: Amino acids and related molecules
Organism: Thiocystis violascens DSM 198
5 reactions and 2 genes.
The model file names no subsystems; reactions are grouped by the subsystem or pathway that their identifiers have in BiGG, VMH, KEGG or MetaCyc, so a group may be only a fragment of its pathway.

1. Histidinol phosphate transaminase (HSTPTr), EC 2.6.1.9
   L-Glutamate + 3-(Imidazol-4-yl)-2-oxopropyl phosphate -> 2-Oxoglutarate + H+ + L-Histidinol phosphate  (cytosol)
   Genes: WP_014778526.1

2. O succinylhomoserine lyase  methanethiol (SHSL3), EC 4.2.99.9
   O-Succinyl-L-homoserine + Methanethiol -> H+ + L-Methionine + Succinate  (cytosol)

3. L methionine S oxide reductase  H2O2 (METSR_S2)
   Hydrogen peroxide + L-Methionine -> H2O + L Methionine S oxide  (cytosol)
   Genes: WP_014779367.1

4. L methionine S oxide reductase  trdrd (METSR_S1), EC 1.8.4.13, 1.8.4.14
   Reduced thioredoxin + L Methionine S oxide -> H2O + L-Methionine + Oxidized thioredoxin  (cytosol)
   Genes: WP_014779367.1

5. 2 keto 4 methylthiobutyrate transamination (UNK5)
   L-Aspartate + 2-keto-4-methylthiobutyrate -> L-Methionine + Oxaloacetate  (cytosol)